EMBL GEMs Brucella melitensis bv 1 str 16M: Fatty Acid Metabolism
Organism: Brucella melitensis bv 1 str 16M
4 reactions.
The model file names no subsystems; reactions are grouped by the subsystem or pathway that their identifiers have in BiGG, VMH, KEGG or MetaCyc, so a group may be only a fragment of its pathway.

- ATP + 8 CoA + 6 FAD + 7 H2O + Hexadecenoate (n-C16:1) + 7 NAD+ -> 8 Acetyl-CoA + AMP + 6 FADH2 + 7 H+ + 7 NADH + Diphosphate in the cytosol. FAO11, no gene assigned.
- H2O + Phosphatidylethanolamine (dihexadecanoyl, n-C16:0) -> 2-Acyl-sn-glycero-3-phosphoethanolamine (n-C16:0) + H+ + Hexadecanoate (n-C16:0) in the cytosol. PLIPA1E160 (EC 3.1.1.32), no gene assigned.
- ATP + 8 CoA + 7 FAD + 7 H2O + Hexadecanoate (n-C16:0) + 7 NAD+ -> 8 Acetyl-CoA + AMP + 7 FADH2 + 7 H+ + 7 NADH + Diphosphate in the cytosol. Fatty acid oxidation (n-C16:0), no gene assigned.
- H2O + Phosphatidylethanolamine (dioctadecanoyl, n-C18:0) -> 2-Acyl-sn-glycero-3-phosphoethanolamine (n-C18:0) + H+ + Octadecanoate (n-C18:0) in the cytosol. PLIPA1E180 (EC 3.1.1.32), no gene assigned.